Pyrimidine metabolism in Chlorella ohadii
Subsystem of Chlorella Ohadii GEM (fayazsoleymani/c_ohadii_GEM), a genome-scale metabolic model of Chlorella ohadii. It holds 3 reactions and 6 genes.

reaction | equation | compartment | EC | gene rule | PMID
UTP:ammonia ligase (ADP-forming) | ammonia + UTP + ATP → phosphoric acid + ADP + CTP | cytoplasm | - | KAI7835726.1 | -
dTDP phosphohydrolase | phosphoric acid + dTMP → dTDP + H2O | cytoplasm | - | KAI7836039.1 or KAI7844404.1 | -
ATP:2'-deoxy-5-hydroxymethylcytidine-5'-diphosphate phosphotransferase_mitochondrion | ATP + 2'-Deoxy-5-hydroxymethylcytidine-5'-diphosphate → ADP + 2'-deoxy-5-hydroxymethylcytidine-5'-triphosphate | mitochondrion | - | (KAI7844367.1 and KAI7845218.1) or KAI7840054.1 | -